# Coenzyme metabolism > chlorophyll metabolism > chlorophyll catabolism > PAO-phyllobilin pathway > pheophytin pheophorbide hydrolase (PPH)

Organism: Olea europaea
Source: MapMan bin assignment (PLAZA 5.0)

Genes assigned to this bin (1):
- Oeu014600.1

Identifier: 7.13.2.5.2
Parent bin: Coenzyme metabolism > chlorophyll metabolism > chlorophyll catabolism > PAO-phyllobilin pathway
